Protein homeostasis > ubiquitin-proteasome system > ubiquitin-fold protein conjugation > Cullin-based ubiquitylation complexes > CUL4-DDB1 E3 ubiquitin ligase complexes > substrate adaptor activities > substrate adaptor (ASG2)
Glycine max, MapMan bin assignment (PLAZA 5.0)

Identifier: 19.2.2.8.3.4.3
Parent bin: Protein homeostasis > ubiquitin-proteasome system > ubiquitin-fold protein conjugation > Cullin-based ubiquitylation complexes > CUL4-DDB1 E3 ubiquitin ligase complexes > substrate adaptor activities

Genes assigned to this bin (2):
- LOC100793917 (protein ALTERED SEED GERMINATION 2)
- LOC100820036 (protein ALTERED SEED GERMINATION 2)
